Nakamurella multipartita DSM 44233

Carbohydrate-active enzymes of this genome, by CAZy family (locus or protein name [GenBank protein]).
Taxonomy ID: 479431
Lineage: cellular organisms; Bacteria; Bacillati; Actinomycetota; Actinomycetes; Nakamurellales; Nakamurellaceae; Nakamurella; Nakamurella multipartita
Glycoside Hydrolases (GH) in 58 proteins; GlycosylTransferases (GT) in 65 proteins; Carbohydrate Esterases (CE) in 5 proteins; Carbohydrate-Binding Modules (CBM) in 13 proteins

GH1 (5): Namu_0889 [ACV77300.1]; Namu_3901 [ACV80194.1]; Namu_0511 [ACV76930.1]; Namu_0188 [ACV76621.1]; Namu_0575 [ACV76990.1]
GH3 (2): Namu_2035 [ACV78418.1]; Namu_0886 [ACV77297.1]
GH13 (13): Namu_3176 [ACV79508.1]; Namu_4682 [ACV80959.1]; Namu_3302 [ACV79632.1]; Namu_5268 [ACV81534.1]; Namu_4926 [ACV81200.1]; Namu_2402 [ACV78776.1]; Namu_3091 [ACV79425.1]; Namu_1690 [ACV78080.1]; Namu_5195 [ACV81462.1]; Namu_2794 [ACV79139.1]; Namu_2981 [ACV79318.1]; Namu_1844 (fragment) [ACV78234.1]; Namu_4031 [ACV80323.1]
GH15 (3): Namu_3690 [ACV80001.1]; Namu_5241 [ACV81507.1]; Namu_0382 [ACV76809.1]
GH16 (1): Namu_2285 [ACV78662.1]
GH18 (1): Namu_3182 [ACV79514.1]
GH18+CBM5+CBM5 (1): Namu_3209 [ACV79540.1]
GH26 (2): Namu_1778 [ACV78168.1]; Namu_3201 [ACV79533.1]
GH31 (4): Namu_0187 [ACV76620.1]; Namu_4758 [ACV81034.1]; Namu_1712 [ACV78102.1]; Namu_1770 [ACV78160.1]
GH36 (2): Namu_1771 [ACV78161.1]; Namu_1776 [ACV78166.1]
GH55 (2): Namu_1385 [ACV77787.1]; Namu_2395 [ACV78769.1]
GH76 (2): Namu_0389 [ACV76815.1]; Namu_3279 [ACV79610.1]
GH77 (1): Namu_4887 [ACV81161.1]
GH81 (1): Namu_1836 [ACV78226.1]
GH130 (1): Namu_3374 [ACV79702.1]
GH184 (5): Namu_4302 [ACV80590.1]; Namu_0642 [ACV77057.1]; Namu_1952 [ACV78341.1]; Namu_0440 [ACV76860.1]; Namu_0028 (fragment) [ACV76466.1]
GH184+CBM92 (1): Namu_0704 [ACV77118.1]
GH193 (1): Namu_0510 [ACV76929.1]
GHnc (5): Namu_4558 [ACV80837.1]; Namu_4559 [ACV80838.1]; Namu_3850 [ACV80146.1]; Namu_4557 [ACV80836.1]; Namu_5145 [ACV81414.1]
GT1 (5): Namu_3816 [ACV80113.1]; Namu_2594 [ACV78946.1]; Namu_4823 [ACV81098.1]; Namu_3553 [ACV79877.1]; Namu_4043 [ACV80335.1]
GT2 (21): Namu_4403 [ACV80690.1]; Namu_2932 [ACV79270.1]; Namu_3190 [ACV79522.1]; Namu_4488 [ACV80771.1]; Namu_4209 [ACV80498.1]; Namu_2496 [ACV78863.1]; Namu_4696 [ACV80972.1]; Namu_3183 [ACV79515.1]; Namu_4181 [ACV80470.1]; Namu_0770 [ACV77184.1]; Namu_1834 [ACV78224.1]; Namu_4200 [ACV80489.1]; Namu_3210 [ACV79541.1]; Namu_4185 [ACV80474.1]; Namu_4187 [ACV80476.1]; Namu_4190 [ACV80479.1]; Namu_4453 [ACV80739.1]; Namu_4485 [ACV80768.1]; Namu_3362 [ACV79690.1]; Namu_4194 [ACV80483.1]; Namu_4452 [ACV80738.1]
GT2+GTnc (1): Namu_4203 [ACV80492.1]
GT4 (23): Namu_4454 [ACV80740.1]; Namu_4183 [ACV80472.1]; Namu_4824 [ACV81099.1]; Namu_2152 [ACV78530.1]; Namu_3373 [ACV79701.1]; Namu_3376 [ACV79704.1]; Namu_4182 [ACV80471.1]; Namu_3418 [ACV79746.1]; Namu_4445 [ACV80731.1]; Namu_3365 [ACV79693.1]; Namu_4202 [ACV80491.1]; Namu_4935 [ACV81209.1]; Namu_1433 [ACV77834.1]; Namu_3236 [ACV79567.1]; Namu_3529 [ACV79854.1]; Namu_4468 [ACV80752.1]; Namu_5252 [ACV81518.1]; Namu_0317 [ACV76747.1]; Namu_3186 [ACV79518.1]; Namu_3527 [ACV79852.1]; Namu_3530 [ACV79855.1]; Namu_3532 [ACV79857.1]; Namu_4455 [ACV80741.1]
GT20 (2): Namu_4915 [ACV81189.1]; Namu_3692 [ACV80003.1]
GT28 (1): Namu_3924 [ACV80217.1]
GT35 (2): Namu_0026 [ACV76464.1]; Namu_3090 [ACV79424.1]
GT39 (1): Namu_4565 [ACV80844.1]
GT51 (1): Namu_0707 [ACV77121.1]
GT87 (2): Namu_4322 [ACV80610.1]; Namu_5329 [ACV81595.1]
GT94 (1): Namu_4450 [ACV80736.1]
GT119 (2): Namu_3925 [ACV80218.1]; Namu_0080 [ACV76516.1]
GT121 (1): Namu_3526 [ACV79851.1]
GTnc (1): Namu_3270 [ACV79601.1]
CE4 (1): Namu_1822 [ACV78212.1]
CE9 (1): Namu_0961 [ACV77371.1]
CE14 (3): Namu_4417 [ACV80704.1]; Namu_4309 [ACV80597.1]; Namu_1717 [ACV78107.1]
CBM13 (1): Namu_1748 [ACV78138.1]
CBM48+GH13 (5): Namu_2795 [ACV79140.1]; Namu_2793 [ACV79138.1]; Namu_3089 [ACV79423.1]; Namu_3093 [ACV79427.1]; Namu_3513 [ACV79838.1]
CBM63 (1): Namu_4611 [ACV80890.1]
CBM92 (3): Namu_4178 [ACV80467.1]; Namu_0282 [ACV76712.1]; Namu_4460 (fragment) [ACV80746.1]
CBMnc (1): Namu_3124 [ACV79457.1]